# DNA damage response > homologous recombination repair (HR)

Organism: Marchantia polymorpha
Source: MapMan bin assignment (PLAZA 5.0)

DNA damage response > homologous recombination repair (HR) > BRCA1-BARD1 DNA-damage response heterodimer (2):
- Mapoly0043s0039
- Mapoly0103s0079

DNA damage response > homologous recombination repair (HR) > BRCC DNA-damage response complex (5):
- Mapoly0024s0069
- Mapoly0045s0096
- Mapoly0053s0043
- Mapoly0064s0103
- Mapoly0129s0035

DNA damage response > homologous recombination repair (HR) > DNA resection MRE11-RAD50-NBS1 (MRN) complex (2):
Mapoly0023s0117 Mapoly0027s0186

DNA damage response > homologous recombination repair (HR) > exonuclease (EXO1) (2):
- Mapoly0058s0059
- Mapoly0124s0012

DNA damage response > homologous recombination repair (HR) > repair factor (MDC1) (1):
Mapoly0107s0042

DNA damage response > homologous recombination repair (HR) > Smc5-Smc6 complex (9):
- Mapoly0066s0041
- Mapoly0071s0015
- Mapoly0003s0057
- Mapoly0007s0066
- Mapoly0096s0048
- Mapoly0069s0077
- Mapoly0094s0062
- Mapoly0009s0039
- Mapoly0185s0017

DNA damage response > homologous recombination repair (HR) > ssDNA endonuclease (COM1/SAE2) (1):
- Mapoly0001s0083

DNA damage response > homologous recombination repair (HR) > single-strand annealing (SSA) pathway (3):
Mapoly0007s0061, Mapoly0014s0028, Mapoly0070s0006

Identifier: 14.3
Parent bin: DNA damage response
Child terms with annotated genes: DNA damage response > homologous recombination repair (HR) > BRCA1-BARD1 DNA-damage response heterodimer (2); DNA damage response > homologous recombination repair (HR) > BRCC DNA-damage response complex (5); DNA damage response > homologous recombination repair (HR) > DNA resection MRE11-RAD50-NBS1 (MRN) complex (2); DNA damage response > homologous recombination repair (HR) > exonuclease (EXO1) (2); DNA damage response > homologous recombination repair (HR) > repair factor (MDC1) (1); DNA damage response > homologous recombination repair (HR) > Smc5-Smc6 complex (9); DNA damage response > homologous recombination repair (HR) > ssDNA endonuclease (COM1/SAE2) (1); DNA damage response > homologous recombination repair (HR) > single-strand annealing (SSA) pathway (3)
